Gut microbiome atlas model msp_0420: Valine, leucine and isoleucine degradation
Organism: unclassified Ruminococcus (metagenomic species pangenome msp_0420)
4 reactions.
The model file names no subsystems; reactions are grouped by the subsystem or pathway that their identifiers have in BiGG, VMH, KEGG or MetaCyc, so a group may be only a fragment of its pathway.

1. L-Leucine:2-oxoglutarate aminotransferase, EC 2.6.1.42, 2.6.1.6, 2.6.1.67
   2-Oxoglutarate + L-Leucine ⇌ L-Glutamate + 4MOP  (cytosol)

2. L-Valine:2-oxoglutarate aminotransferase, EC 2.6.1.42, 2.6.1.6
   2-Oxoglutarate + L-Valine ⇌ L-Glutamate + 3-Methyl-2-oxobutanoate  (cytosol)

3. L-Isoleucine:2-oxoglutarate aminotransferase, EC 2.6.1.42
   2-Oxoglutarate + L-Isoleucine ⇌ L-Glutamate + 3MOP  (cytosol)

4. Propanoyl-CoA:carbon-dioxide ligase (ADP-forming), EC 6.4.1.3
   ATP + Propionyl-CoA + H2CO3 → ADP + Phosphate + H+ + D-methylmalonyl-CoA  (cytosol)